Nitrogen metabolism - Stieleria neptunia
KEGG pathway snep00910
Organism: Stieleria neptunia (Prokaryotes > Bacteria > Planctomycetota > Stieleria)
Derived from the reference map by orthology, which does not show that the pathway is active here.
Class: Metabolism > Energy metabolism

The biological process of the nitrogen cycle is a complex interplay among different microorganisms catalyzing different reactions, where nitrogen is found in various oxidation states ranging from +5 in nitrate to -3 in ammonia. The core nitrogen cycle involves four reduction pathways and two oxidation pathways. Nitrogen fixation is the process of reducing atmospheric molecular nitrogen to ammonia, a biologically useful reduced form incorporated into amino acids and other vital compounds. The ability of fixing atmospheric nitrogen by the nitrogenase enzyme complex is present in restricted prokaryotes (diazotrophs). The other reduction pathways are assimilatory nitrate reduction and dissimilatory nitrate reduction both for conversion to ammonia, and denitrification. Denitrification is a respiration in which nitrate or nitrite is reduced as a terminal electron acceptor under low oxygen or anoxic conditions, producing gaseous nitrogen compounds (N2, NO and N2O) to the atmosphere. The two oxidation pathways are nitrification and anaerobic ammonium oxidation (anammox). Nitrification is the oxidation of ammonia (NH3) with oxygen into nitrite followed by the oxidation of nitrite into nitrate. The first step is performed by ammonia-oxidizing microorganisms (e.g., Nitrosomonas and Nitrosococcus) and the second step by nitrite-oxidizing microorganisms (e.g., Nitrobacter). Anammox is a biochemical process of oxidizing ammonium (NH4+) into dinitrogen gas (N2) using nitrite as an electron acceptor. It occurs in the anammoxosome, a membrane bound compartment inside the cytoplasm, of anammox bacteria (e.g., Planctomycetes).

Dissimilatory nitrate reduction, nitrate => ammonia (module M00530, partly present):
(1) Nitrate => Nitrite. Nitrite + Acceptor + H2O <=> Nitrate + Reduced acceptor (R00798, EC 1.7.99.-). Catalysed by nitrate reductase (cytochrome): napA (Enr13x_19150). Alternatively: 2 Ferrocytochrome + Nitrate <=> 2 Ferricytochrome + Nitrite + H2O (R03071, EC 1.9.6.1). Catalysed by nitrate reductase (cytochrome): napA.
(2) Nitrite => Ammonia. Ammonia + 2 H2O + 6 Ferricytochrome c <=> Nitrite + 6 Ferrocytochrome c + 6 H+ (R05712, EC 1.7.2.2). Catalysed by nitrite reductase (cytochrome c-552): nrfA (Enr13x_03130); cytochrome c nitrite reductase small subunit: nrfH (Enr13x_03120).

Further reactions:
- Nitric oxide => Nitrous oxide. 2 Nitric oxide + 2 Ferrocytochrome c + 2 H+ <=> Nitrous oxide + 2 Ferricytochrome c + H2O (R00294, EC 1.7.2.5). Catalysed by nitric oxide reductase subunit B: norB (Enr13x_69730).
- Nitrite => Ammonia. Ammonia + 2 H2O + 6 Oxidized ferredoxin <=> Nitrite + 6 Reduced ferredoxin + 6 H+ (R00790, EC 1.7.7.1). Catalysed by ferredoxin-nitrite reductase: sir_2 (Enr13x_62680).
- Ammonia => L-Glutamine. ATP + L-Glutamate + Ammonia <=> ADP + Orthophosphate + L-Glutamine (R00253, EC 6.3.1.2). Catalysed by glutamine synthetase: Enr13x_08140, glnII (Enr13x_73080).
- L-Glutamate <=> Ammonia. L-Glutamate + NAD+ + H2O <=> 2-Oxoglutarate + Ammonia + NADH + H+ (R00243, EC 1.4.1.3). Catalysed by glutamate dehydrogenase (NAD(P)+): gdhA_1 (Enr13x_02380), gdhA_2 (Enr13x_05750), gdhA_4 (Enr13x_53520).
- L-Glutamate <=> Ammonia. L-Glutamate + NADP+ + H2O <=> 2-Oxoglutarate + Ammonia + NADPH + H+ (R00248, EC 1.4.1.13, 1.4.1.3, 1.4.1.4). Catalysed by glutamate dehydrogenase (NAD(P)+): gdhA_1, gdhA_2, gdhA_4; glutamate dehydrogenase (NADP+): rocG (Enr13x_74130); glutamate synthase (NADPH) large chain: gltB_2 (Enr13x_45860); glutamate synthase (NADPH) small chain: preT (Enr13x_16430), gltD (Enr13x_22660), gltB_1 (Enr13x_45850).
- L-Glutamine => L-Glutamate. 2 L-Glutamate + NADP+ <=> L-Glutamine + 2-Oxoglutarate + NADPH + H+ (R00114, EC 1.4.1.13). Catalysed by glutamate synthase (NADPH) large chain: gltB_2; glutamate synthase (NADPH) small chain: preT, gltD, gltB_1.
- CO2 => HCO3-. HCO3- + H+ <=> CO2 + H2O (R10092, EC 4.2.1.1). Catalysed by carbonic anhydrase: icfA (Enr13x_00650), mtcA2 (Enr13x_01850).
- HCO3- + Cyanate => Carbamate. Cyanate + H+ + HCO3- <=> CO2 + Carbamate (R03546, EC 4.2.1.104). Catalysed by cyanate lyase: cynS (Enr13x_47850).
- 2-Nitropropane => Nitrite. Ethylnitronate + Oxygen + Reduced FMN <=> Acetaldehyde + Nitrite + FMN + H2O (R00025, EC 1.13.12.16). Catalysed by nitronate monooxygenase: Enr13x_16090.

Other genes on the map:
- cmpC_1 (Enr13x_47880): Bicarbonate transport ATP-binding protein CmpC [K15576]
- cmpC_2 (Enr13x_62610): Bicarbonate transport ATP-binding protein CmpC [K15576]
- cmpB_1 (Enr13x_47870): Bicarbonate transport system permease protein CmpB [K15577]
- cmpB_2 (Enr13x_62620): Bicarbonate transport system permease protein CmpB [K15577]
- cmpC_3 (Enr13x_62630): Bicarbonate transport ATP-binding protein CmpC [K15578; EC 7.3.2.4]
- cmpD_1 (Enr13x_47860): Bicarbonate transport ATP-binding protein CmpD [K15579]
- cmpD_2 (Enr13x_62640): Bicarbonate transport ATP-binding protein CmpD [K15579]
